Organism: Selaginella moellendorffii
Source: MapMan bin assignment (PLAZA 5.0)

Component RPA1 (11):
SMO062G0004, SMO115G0028, SMO119G0217, SMO169G0286, SMO202G0046, SMO274G0007, SMO286G0019, SMO321G0001, SMO354G0006, SMO358G0534, SMO367G1049

Component RPA2 (1):
SMO340G0235

MapMan bin: Cell cycle organisation > mitosis and meiosis > meiotic recombination > DNA strand exchange > RPA presynaptic filament assembly factor complex
Identifier: 13.3.5.4.4
Parent bin: Cell cycle organisation > mitosis and meiosis > meiotic recombination > DNA strand exchange
Child terms with annotated genes: Cell cycle organisation > mitosis and meiosis > meiotic recombination > DNA strand exchange > RPA presynaptic filament assembly factor complex > component RPA1 (11); Cell cycle organisation > mitosis and meiosis > meiotic recombination > DNA strand exchange > RPA presynaptic filament assembly factor complex > component RPA2 (1)
